Pathway: Cobalamin transport and metabolism - Streptomyces coralus
KEGG pathway scoa04980
Organism: Streptomyces coralus (Prokaryotes > Bacteria > Actinomycetota > Streptomyces)
Genes are placed on KEGG's reference pathway by orthology. The organism may not use every step.
Class: Organismal Systems > Digestive system

Interactions and regulation (reference wiring, genes placed by orthology):
QU709_12690 [MMAB] activates Cob(II)alamin by binding.
Cobamide coenzyme binds meaB.

Genes:
QU709_12690: cob(I)yrinic acid a,c-diamide adenosyltransferase [K00798; EC 2.5.1.17]
meaB (QU709_12595): methylmalonyl Co-A mutase-associated GTPase MeaB [K07588; EC 3.6.5.-]
metH (QU709_14280): methionine synthase [K00548; EC 2.1.1.13]
metH (QU709_35280): methionine synthase [K00548; EC 2.1.1.13]
